L-proline biosynthesis in Pseudarthrobacter enclensis

Class: Amino-acid biosynthesis. Proteins placed by automatic annotation (unreviewed entries).

Sub-pathway: L-glutamate 5-semialdehyde from L-glutamate
Step 1 of 2: glutamate 5-kinase (EC 2.7.2.11). Genes: proB (AS031_07725, A0A0V8IT55)
  L-glutamate + ATP = L-glutamyl 5-phosphate + ADP [RHEA:14877]
Step 2 of 2: glutamate-5-semialdehyde dehydrogenase (EC 1.2.1.41). Genes: proA (AS031_07720, A0A0V8IT49)
  L-glutamate 5-semialdehyde + phosphate + NADP(+) = L-glutamyl 5-phosphate + NADPH + H(+) [RHEA:19541]

Sub-pathway: L-proline from L-glutamate 5-semialdehyde
Step 1 of 1: pyrroline-5-carboxylate reductase (EC 1.5.1.2). Genes: proC (AS031_00270, A0A0V8IV17)
  L-proline + NADP(+) = (S)-1-pyrroline-5-carboxylate + NADPH + 2 H(+) [RHEA:14109]
  L-proline + NAD(+) = (S)-1-pyrroline-5-carboxylate + NADH + 2 H(+) [RHEA:14105]
